# Multi-process regulation > calcium homeostasis > Ca2+-dependent signalling > calmodulin lysine N-methyltransferase *(CaMKMT)

Organism: Solanum tuberosum
Source: MapMan bin assignment (Mercator4 v7, UniTato)

Genes assigned to this bin (1):
- Soltu.DM.03G003610

Identifier: 27.8.1.7
Parent bin: Multi-process regulation > calcium homeostasis > Ca2+-dependent signalling
